Pathway: Methane metabolism - Actinomyces viscosus
KEGG pathway avc00680
Organism: Actinomyces viscosus (Prokaryotes > Bacteria > Actinomycetota > Actinomyces)
Projected from a reference pathway through KEGG orthologs, so not all of it need apply to this organism.
Class: Metabolism > Energy metabolism

[Serine biosynthesis, glycerate-3P => serine (module M00020, complete in this genome)]
1. 3-Phospho-D-glycerate => 3-Phosphonooxypyruvate. 3-Phospho-D-glycerate + NAD+ <=> 3-Phosphonooxypyruvate + NADH + H+ (R01513, EC 1.1.1.95). Catalysed by D-3-phosphoglycerate dehydrogenase / 2-oxoglutarate reductase: serA (NCTC10951_02324).
2. 3-Phosphonooxypyruvate => O-Phospho-L-serine. O-Phospho-L-serine + 2-Oxoglutarate <=> 3-Phosphonooxypyruvate + L-Glutamate (R04173, EC 2.6.1.52). Catalysed by phosphoserine aminotransferase: serC (NCTC10951_02323).
3. O-Phospho-L-serine => L-Serine. O-Phospho-L-serine + H2O <=> L-Serine + Orthophosphate (R00582, EC 3.1.3.3). Catalysed by phosphoserine phosphatase: serB (NCTC10951_00537).

[Formaldehyde assimilation, ribulose monophosphate pathway (module M00345, partly present)]
1. D-Ribulose 5-phosphate + Formaldehyde => D-arabino-Hex-3-ulose 6-phosphate. Reaction R05338. No gene is listed for this step.
2. D-arabino-Hex-3-ulose 6-phosphate => D-Fructose 6-phosphate. Reaction R05339. No gene is listed for this step.
3. D-Fructose 6-phosphate => D-Fructose 1,6-bisphosphate. ATP + D-Fructose 6-phosphate <=> ADP + D-Fructose 1,6-bisphosphate (R00756, EC 2.7.1.11). Catalysed by 6-phosphofructokinase 1: pfkA (NCTC10951_01360); ATP-dependent phosphofructokinase / diphosphate-dependent phosphofructokinase: pfkA1 (NCTC10951_00802).
4. D-Fructose 1,6-bisphosphate <=> D-Glyceraldehyde 3-phosphate. D-Fructose 1,6-bisphosphate <=> Glycerone phosphate + D-Glyceraldehyde 3-phosphate (R01068, EC 4.1.2.13). Catalysed by fructose-bisphosphate aldolase, class II: fba (NCTC10951_01852).

[Further reactions]
- Glycine => L-Serine. 5,10-Methylenetetrahydrofolate + Glycine + H2O <=> Tetrahydrofolate + L-Serine (R00945, EC 2.1.2.1). Catalysed by glycine hydroxymethyltransferase: glyA1 (NCTC10951_00158).
- 2-Phospho-D-glycerate <=> Phosphoenolpyruvate. 2-Phospho-D-glycerate <=> Phosphoenolpyruvate + H2O (R00658, EC 4.2.1.11). Catalysed by enolase 1/2/3: eno (NCTC10951_02656).
- Oxaloacetate => (S)-Malate. (S)-Malate + NAD+ <=> Oxaloacetate + NADH + H+ (R00342, EC 1.1.1.37). Catalysed by malate dehydrogenase: mdh (NCTC10951_01347).
- Acetate <=> Acetyl phosphate. ATP + Acetate <=> ADP + Acetyl phosphate (R00315, EC 2.7.2.1). Catalysed by acetate kinase: ackA (NCTC10951_00045).
- Acetyl phosphate <=> Acetyl-CoA. Acetyl-CoA + Orthophosphate <=> CoA + Acetyl phosphate (R00230, EC 2.3.1.8). Catalysed by phosphate acetyltransferase: pta (NCTC10951_00046).
- (2R)-3-Sulfolactate => 3-Sulfopyruvate. (2R)-3-Sulfolactate + NAD+ <=> 3-Sulfopyruvate + NADH + H+ (R07136, EC 1.1.1.37). Catalysed by malate dehydrogenase: mdh.
- L-Serine => 5,10-Methylenetetrahydromethanopterin. L-Serine + 5,6,7,8-Tetrahydromethanopterin <=> 5,10-Methylenetetrahydromethanopterin + Glycine + H2O (R09099, EC 2.1.2.1). Catalysed by glycine hydroxymethyltransferase: glyA1.
- 2-Phospho-D-glycerate <=> 3-Phospho-D-glycerate (R01518, EC 5.4.2.11). Catalysed by 2,3-bisphosphoglycerate-dependent phosphoglycerate mutase: gpmA (NCTC10951_01918).

[Modules complete in this genome]
- Serine biosynthesis, glycerate-3P => serine (M00020)
